Peptidoglycan biosynthesis - Pyramidobacter piscolens
KEGG pathway ppio00550
Organism: Pyramidobacter piscolens (Prokaryotes > Bacteria > Synergistota > Pyramidobacter)
Projected from a reference pathway through KEGG orthologs, so not all of it need apply to this organism.
Class: Metabolism > Glycan biosynthesis and metabolism

[Reactions]
- UDP-N-acetyl-alpha-D-glucosamine => UDP-N-acetyl-3-(1-carboxyvinyl)-D-glucosamine. Phosphoenolpyruvate + UDP-N-acetyl-alpha-D-glucosamine <=> UDP-N-acetyl-3-(1-carboxyvinyl)-D-glucosamine + Orthophosphate (R00660, EC 2.5.1.7). Catalysed by UDP-N-acetylglucosamine 1-carboxyvinyltransferase: murA (CE91St28_13430).
- UDP-N-acetyl-3-(1-carboxyvinyl)-D-glucosamine => UDP-N-acetylmuramate. UDP-N-acetylmuramate + NAD+ <=> UDP-N-acetyl-3-(1-carboxyvinyl)-D-glucosamine + NADH + H+ (R03191, EC 1.3.1.98). Catalysed by UDP-N-acetylmuramate dehydrogenase: murB1 (CE91St28_19010).
- UDP-N-acetylmuramate => UDP-N-acetylmuramoyl-L-alanine. ATP + UDP-N-acetylmuramate + L-Alanine <=> ADP + Orthophosphate + UDP-N-acetylmuramoyl-L-alanine (R03193, EC 6.3.2.8). Catalysed by UDP-N-acetylmuramate--alanine ligase: murC (CE91St28_10580).
- UDP-N-acetylmuramoyl-L-alanine => UDP-N-acetylmuramoyl-L-alanyl-D-glutamate. ATP + UDP-N-acetylmuramoyl-L-alanine + D-Glutamate <=> ADP + Orthophosphate + UDP-N-acetylmuramoyl-L-alanyl-D-glutamate (R02783, EC 6.3.2.9). Catalysed by UDP-N-acetylmuramoylalanine--D-glutamate ligase: murD (CE91St28_10550).
- UDP-N-acetylmuramoyl-L-alanyl-gamma-D-glutamyl-L-lysine + D-Alanyl-D-alanine => UDPMurNAc(oyl-L-Ala-D-gamma-Glu-L-Lys-D-Ala-D-Ala). ATP + UDP-N-acetylmuramoyl-L-alanyl-gamma-D-glutamyl-L-lysine + D-Alanyl-D-alanine <=> ADP + Orthophosphate + UDPMurNAc(oyl-L-Ala-D-gamma-Glu-L-Lys-D-Ala-D-Ala) (R04573, EC 6.3.2.10). Catalysed by UDP-N-acetylmuramoyl-tripeptide--D-alanyl-D-alanine ligase: CE91St28_10530.
- UDPMurNAc(oyl-L-Ala-D-gamma-Glu-L-Lys-D-Ala-D-Ala) + di-trans,poly-cis-Undecaprenyl phosphate => MurAc(oyl-L-Ala-D-gamma-Glu-L-Lys-D-Ala-D-Ala)-diphospho-undecaprenol. UDPMurNAc(oyl-L-Ala-D-gamma-Glu-L-Lys-D-Ala-D-Ala) + di-trans,poly-cis-Undecaprenyl phosphate <=> UMP + MurAc(oyl-L-Ala-D-gamma-Glu-L-Lys-D-Ala-D-Ala)-diphospho-undecaprenol (R05629, EC 2.7.8.13). Catalysed by phospho-N-acetylmuramoyl-pentapeptide-transferase: mraY (CE91St28_10540).
- MurAc(oyl-L-Ala-D-gamma-Glu-L-Lys-D-Ala-D-Ala)-diphospho-undecaprenol => Undecaprenyl-diphospho-N-acetylmuramoyl-(N-acetylglucosamine)-L-alanyl-gamma-D-glutamyl-L-lysyl-D-alanyl-D-alanine. MurAc(oyl-L-Ala-D-gamma-Glu-L-Lys-D-Ala-D-Ala)-diphospho-undecaprenol + UDP-N-acetyl-alpha-D-glucosamine <=> Undecaprenyl-diphospho-N-acetylmuramoyl-(N-acetylglucosamine)-L-alanyl-gamma-D-glutamyl-L-lysyl-D-alanyl-D-alanine + UDP (R05662, EC 2.4.1.227). Catalysed by UDP-N-acetylglucosamine--N-acetylmuramyl-(pentapeptide) pyrophosphoryl-undecaprenol N-acetylglucosamine transferase: CE91St28_10570.
- UDP-N-acetylmuramoyl-L-alanyl-D-glutamate => UDP-N-acetylmuramoyl-L-alanyl-gamma-D-glutamyl-meso-2,6-diaminopimelate. ATP + UDP-N-acetylmuramoyl-L-alanyl-D-glutamate + meso-2,6-Diaminoheptanedioate <=> ADP + Orthophosphate + UDP-N-acetylmuramoyl-L-alanyl-gamma-D-glutamyl-meso-2,6-diaminopimelate (R02788, EC 6.3.2.13). Catalysed by UDP-N-acetylmuramoyl-L-alanyl-D-glutamate--2,6-diaminopimelate ligase: murE (CE91St28_10520).
- UDP-N-acetylmuramoyl-L-alanyl-gamma-D-glutamyl-meso-2,6-diaminopimelate + D-Alanyl-D-alanine => UDP-N-acetylmuramoyl-L-alanyl-D-glutamyl-6-carboxy-L-lysyl-D-alanyl-D-alanine. ATP + UDP-N-acetylmuramoyl-L-alanyl-gamma-D-glutamyl-meso-2,6-diaminopimelate + D-Alanyl-D-alanine <=> ADP + Orthophosphate + UDP-N-acetylmuramoyl-L-alanyl-D-glutamyl-6-carboxy-L-lysyl-D-alanyl-D-alanine (R04617, EC 6.3.2.10). Catalysed by UDP-N-acetylmuramoyl-tripeptide--D-alanyl-D-alanine ligase: CE91St28_10530.
- UDP-N-acetylmuramoyl-L-alanyl-D-glutamyl-6-carboxy-L-lysyl-D-alanyl-D-alanine + di-trans,poly-cis-Undecaprenyl phosphate => Undecaprenyl-diphospho-N-acetylmuramoyl-L-alanyl-D-glutamyl-meso-2,6-diaminopimeloyl-D-alanyl-D-alanine. UDP-N-acetylmuramoyl-L-alanyl-D-glutamyl-6-carboxy-L-lysyl-D-alanyl-D-alanine + di-trans,poly-cis-Undecaprenyl phosphate <=> UMP + Undecaprenyl-diphospho-N-acetylmuramoyl-L-alanyl-D-glutamyl-meso-2,6-diaminopimeloyl-D-alanyl-D-alanine (R05630, EC 2.7.8.13). Catalysed by phospho-N-acetylmuramoyl-pentapeptide-transferase: mraY.
- Undecaprenyl-diphospho-N-acetylmuramoyl-L-alanyl-D-glutamyl-meso-2,6-diaminopimeloyl-D-alanyl-D-alanine => Undecaprenyl-diphospho-N-acetylmuramoyl-(N-acetylglucosamine)-L-alanyl-D-glutamyl-meso-2,6-diaminopimeloyl-D-alanyl-D-alanine. Undecaprenyl-diphospho-N-acetylmuramoyl-L-alanyl-D-glutamyl-meso-2,6-diaminopimeloyl-D-alanyl-D-alanine + UDP-N-acetyl-alpha-D-glucosamine <=> Undecaprenyl-diphospho-N-acetylmuramoyl-(N-acetylglucosamine)-L-alanyl-D-glutamyl-meso-2,6-diaminopimeloyl-D-alanyl-D-alanine + UDP (R05032, EC 2.4.1.227). Catalysed by UDP-N-acetylglucosamine--N-acetylmuramyl-(pentapeptide) pyrophosphoryl-undecaprenol N-acetylglucosamine transferase: CE91St28_10570.
- UDP-N-acetyl-3-(1-carboxyvinyl)-D-glucosamine => UDP-N-acetylmuramate. UDP-N-acetylmuramate + NADP+ <=> UDP-N-acetyl-3-(1-carboxyvinyl)-D-glucosamine + NADPH + H+ (R03192, EC 1.3.1.98). Catalysed by UDP-N-acetylmuramate dehydrogenase: murB1.
- D-Alanine <=> D-Alanyl-D-alanine. ATP + 2 D-Alanine <=> ADP + Orthophosphate + D-Alanyl-D-alanine (R01150, EC 6.3.2.4). Catalysed by D-alanine-D-alanine ligase: ddl (CE91St28_09260).
- trans,trans-Farnesyl diphosphate => di-trans,poly-cis-Undecaprenyl diphosphate. trans,trans-Farnesyl diphosphate + 8 Isopentenyl diphosphate <=> di-trans,poly-cis-Undecaprenyl diphosphate + 8 Diphosphate (R06447, EC 2.5.1.31). Catalysed by undecaprenyl diphosphate synthase: CE91St28_13460.
- di-trans,poly-cis-Undecaprenyl diphosphate => di-trans,poly-cis-Undecaprenyl phosphate. di-trans,poly-cis-Undecaprenyl diphosphate + H2O <=> di-trans,poly-cis-Undecaprenyl phosphate + Orthophosphate (R05627, EC 3.6.1.27). Catalysed by undecaprenyl-diphosphatase: uppP (CE91St28_19220).

[Other genes on the map]
- CE91St28_07540: penicillin-binding protein 1C [K05367; EC 2.4.99.28]
- CE91St28_10560: cell cycle protein [K03588; EC 2.4.99.28]
- CE91St28_05700: rod shape-determining protein RodA [K05837; EC 2.4.99.28]
- CE91St28_05660: beta-lactamase [K05515; EC 3.4.16.4]
- CE91St28_10510: peptidoglycan glycosyltransferase [K03587; EC 3.4.16.4]
